Lipoprotein biosynthesis (diacylglyceryl transfer) in Ramlibacter agri

Class: Protein modification. Proteins placed by automatic annotation (unreviewed entries).

Member: phosphatidylglycerol--prolipoprotein diacylglyceryl transferase (EC 2.5.1.145). Genes: lgt (HHL11_15700, A0A848HCC0)
  L-cysteinyl-[prolipoprotein] + a 1,2-diacyl-sn-glycero-3-phospho-(1'-sn-glycerol) = an S-1,2-diacyl-sn-glyceryl-L-cysteinyl-[prolipoprotein] + sn-glycerol 1-phosphate + H(+) [RHEA:56712]
